# RNA processing > mRNA silencing > transacting siRNA pathway > ssRNA polymerase (RDR6)

Organism: Oryza sativa ssp. japonica
Source: MapMan bin assignment (PLAZA 5.0)

Genes assigned to this bin (1):
- LOC4323938 (probable RNA-dependent RNA polymerase SHL2)

Identifier: 16.9.1.1
Parent bin: RNA processing > mRNA silencing > transacting siRNA pathway
